DNA replication in Microbacterium ulmi

Class: Genetic information processing. Proteins placed by automatic annotation (unreviewed entries).

Member: ribonucleoside-diphosphate reductase (EC 1.17.4.1). Genes: nrdE (HLA99_04730, A0A7Y2LYL1), nrdF (HLA99_04735, A0A7Y2PZC7)
  a 2'-deoxyribonucleoside 5'-diphosphate + [thioredoxin]-disulfide + H2O = a ribonucleoside 5'-diphosphate + [thioredoxin]-dithiol [RHEA:23252]
